Chlamydomonas reinhardtii: transport reactions

Source: ChlamyCyc

Reactions:
- K+ [out] => K+ [in] (TRANS-RXN-186)
   enzyme: potassium channel, encoded by Cre02.g144950; evidence: computational
- Cd2+ [out] + ATP [out] + H2O [out] => Cd2+ [in] + ADP [out] + phosphate [out] + H+ [out] (EC 7.2.2.2; 3.6.3.46-RXN)
   enzyme: ABC-type Cd(2+) transporter, encoded by Cre02.g103250, Cre10.g443000, Cre03.g169300, Cre13.g604150, Cre13.g570350, Cre17.g727650, Cre08.g369720, Cre06.g307100, Cre12.g561550, Cre02.g105600; evidence: computational
- (S)-malate [out] + L-glutamate [in] => (S)-malate [in] + L-glutamate [out] (TRANS-RXN4LZ-7054; location: cytosol to chloroplast stroma)
   enzyme: malate/glutamate transporter, encoded by LCI20 (CHLREDRAFT_205915); evidence: curator inference, PMID 7873543, 19409111
- glucosyl-oleandomycin [in] + ATP [in] + H2O [in] => glucosyl-oleandomycin [out] + ADP [in] + phosphate [in] + H+ [in] (EC 7.6.2.2; TRANS-RXN-220)
   enzyme: glucosyl-oleandomycin-exporting ATPase, encoded by Cre04.g217850, Cre01.g023787; evidence: computational
- molybdate [out] + ATP [in] + H2O [in] => molybdate [in] + ADP [in] + phosphate [in] + H+ [in] (EC 7.3.2.5; ABC-19-RXN)
   enzyme: transport of molybdate, encoded by Cre09.g409350, Cre13.g580300, Cre11.g467597; evidence: computational
- acetate [out] + H+ [out] <=> acetate [in] + H+ [in] (TRANS-RXN0-571)
   enzyme: acetate:proton symport, encoded by Cre17.g702900, Cre17.g700450, Cre17.g702950, Cre17.g700750, Cre17.g700650; evidence: computational
- H+ [out] + glycine betaine [out] <=> H+ [in] + glycine betaine [in] (TRANS-RXN-29A)
   enzyme: glycine betaine:proton symport, encoded by Cre06.g273200; evidence: computational
- ATP [out] + ADP [in] + phosphate [in] => ATP [in] + ADP [out] + phosphate [out] (TRANS-RXN-243)
   enzyme: ATP/ADP transporter (ATP import to stroma), encoded by Cre13.g581400, Cre17.g697950; evidence: computational
- a long-chain acyl-CoA + H2O + ATP => a long-chain acyl-CoA + phosphate + ADP + H+ (EC 7.6.2.4; 3.6.3.47-RXN; transport across a membrane, sides not stored in this copy)
   enzyme: ABC-type fatty-acyl-CoA transporter, encoded by Cre10.g439000, Cre01.g001350, Cre15.g637761; evidence: computational
- D-cystine [out] + ATP [in] + H2O [in] => D-cystine [in] + ADP [in] + phosphate [in] + H+ [in] (EC 7.4.2.k; TRANS-RXN-290)
   enzyme: D-cystine ABC transporter, encoded by Cre16.g648700, Cre04.g220850, Cre01.g003300; evidence: computational
- ATP [in] + meso-diaminopimelate [out] + H2O [in] => ADP [in] + meso-diaminopimelate [in] + phosphate [in] + H+ [in] (EC 7.4.2; TRANS-RXN-291)
   enzyme: diaminopimelate ABC transporter, encoded by Cre04.g220850, Cre16.g648700, Cre01.g003300; evidence: computational
- ATP [in] + L-glutamine [out] + H2O [in] => ADP [in] + phosphate [in] + L-glutamine [in] + H+ [in] (EC 7.4.2.1; ABC-12-RXN)
   enzyme: transport of L-glutamine, encoded by Cre03.g162333, Cre06.g310850, Cre02.g096000, Cre02.g112550, Cre12.g527100; evidence: computational
- ATP [in] + L-djenkolate [out] + H2O [in] => ADP [in] + L-djenkolate [in] + phosphate [in] + H+ [in] (EC 7.4.2; TRANS-RXN0-508)
   enzyme: djenkolate ABC transporter, encoded by Cre16.g648700, Cre04.g220850, Cre01.g003300; evidence: computational
- H+ [out] + L-proline [out] <=> H+ [in] + L-proline [in] (TRANS-RXN-29)
   enzyme: L-proline:proton symport, encoded by Cre06.g273200; evidence: computational
- ATP [in] + lanthionine [out] + H2O [in] => ADP [in] + lanthionine [in] + phosphate [in] + H+ [in] (EC 7.4.2; TRANS-RXN0-513)
   enzyme: lanthionine ABC transporter, encoded by Cre01.g003300, Cre16.g648700, Cre04.g220850; evidence: computational
- 2 K+ [out] + 3 Na+ [in] + H2O [in] + ATP [in] => 2 K+ [in] + 3 Na+ [out] + phosphate [in] + ADP [in] + H+ [in] (EC 7.2.2.13; 3.6.3.9-RXN)
   enzyme: Na(+)/K(+)-exchanging ATPase, encoded by Cre06.g263950; evidence: computational
- (2E,6E)-farnesyl diphosphate + 4 isopentenyl diphosphate => all-trans-heptaprenyl diphosphate + 4 diphosphate (EC 2.5.1.30; TRANS-HEXAPRENYLTRANSTRANSFERASE-RXN)
   enzyme: heptaprenyl diphosphate synthase, encoded by Cre13.g565650; evidence: computational
- sulfate [out] + ATP [in] + H2O [in] <=> sulfate [in] + ADP [in] + phosphate [in] (EC 3.6.3.25; TRANS-RXN4LZ-6845; location: cytosol to chloroplast stroma)
   enzyme: chloroplast sulfate permease, encoded by SULP2 (CHLREDRAFT_116547) + Cre06.g257000 + estExt_gwp_1W.C_30616 (CHLREDRAFT_134449) + SULP1 (Cre07.g348600); evidence: author statement, experimental, PMID 15278455, 12883888, 19409111
- ATP [in] + H2O [in] + an alkylphosphonate [out] => ADP [in] + phosphate [in] + an alkylphosphonate [in] + H+ [in] (EC 7.3.2.2; ABC-23-RXN)
   enzyme: alkylphosphonate ABC transporter, encoded by Cre16.g693203, Cre01.g007000; evidence: computational
- glucose [in] => glucose [out] (RXN-14352)
   enzyme: glucose transporter, encoded by Cre03.g206800; evidence: computational
- Cd2+ [in] + ATP [in] + H2O [in] => Cd2+ [out] + ADP [in] + phosphate [in] + H+ [in] (EC 3.6.3.3; 3.6.3.3-RXN)
   enzyme: Cd/Zn transporting ATPase, encoded by Cre03.g207650; evidence: computational
- Ca2+ [in] + ATP [in] + H2O [in] => Ca2+ [out] + ADP [in] + phosphate [in] + H+ [in] (EC 7.2.2.10; TRANS-RXN-194)
   enzyme: plastid envelope ATPase, encoded by Cre01.g036350, Cre01.g041667, Cre16.g681750, Cre12.g505350, Cre09.g410100, Cre05.g242350, Cre17.g720400, Cre09.g410050, Cre02.g145100, Cre02.g093700, Cre04.g217954, Cre11.g467795, Cre09.g388850; evidence: computational
- selenate [out] + H2O [in] + ATP [in] => selenate [in] + ADP [in] + phosphate [in] + H+ [in] (TRANS-RXN0-478)
   enzyme: selenate ABC transporter, encoded by SULP1 (Cre07.g348600), Cre14.g616900, Cre06.g257000, Cre07.g348600, Cre16.g655450, Cre16.g687550; evidence: computational
- an (aminoalkyl)phosphonate [in] + ATP [out] + H2O [out] => an (aminoalkyl)phosphonate [out] + ADP [out] + phosphate [out] + H+ [out] (EC 7.3.2.2; TRANS-RXN-238)
   enzyme: aminoalkylphosphonate ABC transporter, encoded by Cre16.g693203, Cre01.g007000; evidence: computational
- nitrite [out] => nitrite [in] (TRANS-RXN4LZ-42; location: cytosol to chloroplast stroma)
   enzyme: nitrite transporter, encoded by NAR1.2 (Cre06.g309000); located in chloroplast membrane; evidence: curator inference, PMID 17291820, 19409111
   enzyme: nitrite transporter (chloroplast), encoded by NAR1.5 (CHLREDRAFT_137328); located in chloroplast membrane; evidence: curator inference, PMID 19409111
   enzyme: Nitrite transporter, encoded by NAR1.1 (CHLREDRAFT_192094); located in chloroplast membrane; evidence: curator inference, PMID 11912227, 19409111. Note: In [PMID 11912227] it has been shown that in Chlamydomonas reinhardtii, the Nar1;1 gene has this role in nitrate assimilation. NAR1;1 corresponds to a plastidic membrane transporter protein related to the bacterial formate/nitrite transporters.
- Fe3+ [out] + ATP [in] + H2O [in] => Fe3+ [in] + ADP [in] + phosphate [in] + H+ [in] (EC 7.2.2.7; 3.6.3.30-RXN)
   enzyme: ABC-type Fe(3+) transporter, encoded by Cre17.g723500; evidence: computational
- ATP [in] + L,L-homocystine [out] + H2O [in] => ADP [in] + L,L-homocystine [in] + phosphate [in] + H+ [in] (EC 7.4.2; TRANS-RXN0-617)
   enzyme: homocystine ABC transporter, encoded by Cre01.g003300, Cre16.g648700, Cre04.g220850; evidence: computational
- a protein [in] + ATP [in] + H2O [in] => a protein [out] + ADP [in] + phosphate [in] + H+ [in] (EC 3.6.4.7; 3.6.4.7-RXN)
   enzyme: Peroxisome-assembly ATPase, encoded by Cre16.g679200; evidence: computational
- ferrichrome [out] + ATP [in] + H2O [in] => ferrichrome [in] + ADP [in] + phosphate [in] + H+ [in] (EC 3.6.3.34; TRANS-RXN-298)
   enzyme: ferrichrome ABC transporter, encoded by Cre17.g731050; evidence: computational
- a phospholipid [in] + ATP [in] + H2O [in] => a phospholipid [out] + ADP [in] + phosphate [in] + H+ [in] (EC 7.6.2.1; 3.6.3.1-RXN)
   enzyme: P-type phospholipid transporter, encoded by Cre12.g536050, Cre07.g316992, Cre16.g656500, Cre12.g536000; evidence: computational
- Mg2+ [out] + ATP [in] + H2O [in] => Mg2+ [in] + ADP [in] + phosphate [in] + H+ [in] (EC 7.2.2.14; TRANS-RXN-250)
   enzyme: P-type Mg(2+) transporter, encoded by Cre08.g379900, Cre12.g483900, Cre13.g564650; evidence: computational
- n Na+ [in] + ATP [in] + H2O [in] <=> n Na+ [out] + ADP [in] + phosphate [in] + H+ [in] (EC 7.2.2.1; 3.6.3.15-RXN)
   enzyme: V-type Na+-translocating ATPase, encoded by Cre02.g076350; located in vacuole; evidence: computational
- ATP [in] + H2O [in] + 3 H+ [in] <=> ADP [in] + phosphate [in] + 4 H+ [out] (EC 7.1.2.2; ATPSYN-RXN)
   enzyme: ATP synthase, encoded by ATPvA2 (Cre09.g402500), ATPvD1 (CHLREDRAFT_135171), ATPvE (CHLREDRAFT_190371), ATPvD2 (CHLREDRAFT_191863), ATPvL1 (CHLREDRAFT_134189), Cre02.g076350, ATPvG (CHLREDRAFT_59366), ATPvL2 (Cre12.g529100), ATPvF (CHLREDRAFT_182533), ATPvH (CHLREDRAFT_129048), ATPvA3 (CHLREDRAFT_115936), ATPvC (CHLREDRAFT_187322); located in vacuole; evidence: curator inference, PMID 19409111
   enzyme: ATP synthase, encoded by ATP6 (CHLREDRAFT_136578), ATP4 (CHLREDRAFT_185200), ATP9B (Cre17.g731950), ATP12a (CHLREDRAFT_192510), ATP9A (CHLREDRAFT_195724), ATP15 (CHLREDRAFT_133544), estExt_gwp_1H.C_410048 (CHLREDRAFT_131895), Cre10.g461050, ATP5 (CHLREDRAFT_191596), gwH.9.7.1 (CHLREDRAFT_38137); evidence: curator inference, PMID 19409111
   enzyme: ATP synthase, encoded by Cre17.g698000, Cre10.g461050, ATP3 (CHLREDRAFT_194183), ATP1B (CHLREDRAFT_141145), Cre06.g259900, Cre09.g405050, ATPD (CHLREDRAFT_132678), Cre02.g116750, Cre10.g446550, Cre01.g027800, Cre11.g468550, Cre10.g419050, Cre15.g635850, ATP1 (CHLREDRAFT_76602), Cre17.g734500, Cre11.g467569, ATPC (CHLREDRAFT_134235), Cre10.g420700; evidence: computational
   enzyme: ATP synthase, encoded by atpF (CHRECP054), atpA (CHRECP050), atpE (CHRECP023), atpH (CHRECP053); located in chloroplast thylakoid membrane; evidence: computational
   enzyme: ATP synthase, encoded by atpB (CHRECP058), atpI (CHRECP062); located in chloroplast thylakoid membrane; evidence: curator inference, PMID 19409111
- urea [out] => urea [in] (TRANS-RXN4LZ-7041; location: extracellular space to cytosol)
   enzyme: Urea active transporter, encoded by DUR3B (Cre08.g360250), DUR3C (CHLREDRAFT_170417); located in plasma membrane (sensu Viridiplantae); evidence: curator inference, PMID 17932292, 19409111
   enzyme: Urea active transporter, encoded by DUR3A (CHLREDRAFT_196479); located in plasma membrane (sensu Viridiplantae); evidence: curator inference, PMID 19409111
   enzyme: urea transporter, gene not recorded; Km urea 0.87 µM; evidence: curator inference, PMID 856784, 19409111. Note: In [PMID 856784] a KM of 5.1 is reported, which is significantly higher than the one reported in [PMID 16660335] (0.87). They explain the differences by strain differences rather than by systematic differencies.
- Cu+ [in] + ATP [in] + H2O [in] => Cu+ [out] + ADP [in] + phosphate [in] + H+ [in] (EC 7.2.2.8; RXN-14455)
   enzyme: P-type Cu(+) transporter, encoded by Cre16.g682369, Cre09.g406400, Cre05.g248600, Cre10.g424775; evidence: computational
- nitrite [out] => nitrite [in] (TRANS-RXN4LZ-6867; location: extracellular space to cytosol)
   enzyme: nitrite transporter, encoded by NAR1.3 (CHLREDRAFT_194337), NAR1.4 (Cre07.g335600); located in plasma membrane (sensu Viridiplantae); evidence: curator inference, PMID 19409111
   enzyme: nitrate/nitrate transport system III, encoded by NAR5 (CHLREDRAFT_130019); Km nitrite 5 µM; located in plasma membrane (sensu Viridiplantae); evidence: curator inference, PMID 17578869, 19409111
   enzyme: nitrate/nitrate bispecific transport system I, encoded by NAR2 (CHLREDRAFT_184660); Km nitrite 1.8 µM; located in plasma membrane (sensu Viridiplantae); evidence: computational
- ammonium [out] => ammonium [in] (RXN-9615)
   enzyme: ammonium transporter, encoded by Cre03.g159254, Cre09.g400750, Cre06.g293051; evidence: computational
- ATP [in] + a ferric hydroxamate complex [out] + H2O [in] => ADP [in] + phosphate [in] + a ferric hydroxamate complex [in] (EC 7.2.2.16; ABC-11-RXN)
   enzyme: iron (III) hydroxamate ABC transporter, encoded by Cre17.g731050; evidence: computational
- H+ [out] + arsenite [in] <=> H+ [in] + arsenite [out] (TRANS-RXN0-264)
   enzyme: arsenite:proton antiport, encoded by Cre09.g395139; evidence: computational
- nitrite [out] => nitrite [in] (TRANS-RXN-137)
   enzyme: nitrite transporter NirC, encoded by Cre01.g012050; evidence: computational
- sn-glycerol 3-phosphate [out] + ATP [in] + H2O [in] => sn-glycerol 3-phosphate [in] + ADP [in] + phosphate [in] + H+ [in] (EC 7.6.2.10; ABC-34-RXN)
   enzyme: transport of glycerol-3-phosphate, encoded by Cre12.g503000; evidence: computational
- ATP [in] + thiosulfate [out] + H2O [in] => ADP [in] + phosphate [in] + thiosulfate [in] + H+ [in] (EC 7.3.2.3; ABC-7-RXN)
   enzyme: thiosulfate ABC transporter, encoded by Cre14.g616900, Cre06.g257000, Cre16.g655450, Cre07.g348600, SULP1 (Cre07.g348600), Cre16.g687550; evidence: computational
- 2 H+ [in] => 2 H+ [out] (TRANS-RXN-218)
   enzyme: g11619.t1, encoded by g11619.t1; evidence: computational
- maltose [out] + ATP [in] + H2O [in] => maltose [in] + ADP [in] + phosphate [in] + H+ [in] (EC 7.5.2.1; ABC-16-RXN)
   enzyme: maltose ABC transporter, encoded by Cre07.g339104, Cre02.g098700; evidence: computational
- L-cystine [out] + ATP [in] + H2O [in] => L-cystine [in] + phosphate [in] + H+ [in] + ADP [in] (EC 7.4.2.k; TRANS-RXN0-593)
   enzyme: L-cystine ABC transporter, encoded by Cre16.g648700, Cre04.g220850, Cre01.g003300; evidence: computational
- Fe3+ [out] => Fe3+ [in] (TRANS-RXN4LZ-45; location: extracellular space to cytosol)
   enzyme: a ferric transporter, encoded by FTR1 (Cre03.g192050); located in plasma membrane (sensu Viridiplantae); evidence: curator inference, PMID 19409111
- Na+ [in] + ATP [in] + H2O [in] => Na+ [out] + ADP [in] + phosphate [in] + H+ [in] (EC 7.2.2.3; RXN-17739)
   enzyme: P-type Na+ transporter, encoded by Cre17.g744447; evidence: computational
- ATP [in] + L-arginine [out] + H2O [in] => ADP [in] + phosphate [in] + L-arginine [in] + H+ [in] (EC 7.4.2.1; ABC-4-RXN)
   enzyme: L-arginine transporter, encoded by Cre17.g743547; evidence: computational
- L-arginine [out] => L-arginine [in] (TRANS-RXN4LZ-7008; location: extracellular space to cytosol)
   enzyme: Arginine transporter, gene not recorded (protein Arginine Transporter); Km L-arginine 0.39 µM; located in plasma membrane (sensu Viridiplantae); evidence: curator inference, PMID 19409111
- selenite [out] + H2O [in] + ATP [in] => selenite [in] + ADP [in] + phosphate [in] + H+ [in] (TRANS-RXN0-479)
   enzyme: selenite ABC transporter, encoded by Cre14.g616900, Cre07.g348600, Cre06.g257000, Cre16.g655450, SULP1 (Cre07.g348600), Cre16.g687550; evidence: computational
- H+ [in] + H2O [in] + ATP [in] => 2 H+ [out] + ADP [in] + phosphate [in] (EC 7.1.2.1; 3.6.3.6-RXN)
   enzyme: H+-ATPase, encoded by Cre02.g076350; located in vacuole; evidence: computational
   enzyme: H+-ATPase, encoded by Cre03.g165050, Cre10.g459200, Cre03.g164600, Cre02.g076350; evidence: computational
- sulfate [out] + H2O [in] + ATP [in] => sulfate [in] + ADP [in] + phosphate [in] + H+ [in] (EC 7.3.2.3; ABC-70-RXN)
   enzyme: sulfate ABC transporter, encoded by Cre12.g530900, Cre07.g327800, Cre14.g616900, Cre02.g095151, Cre06.g257000, Cre06.g273750, Cre07.g348600, Cre12.g540650, Cre16.g655450, Cre05.g234400, Cre04.g224400, Cre16.g687550, Cre07.g313250, Cre02.g096000; evidence: computational
- maltose [in] => maltose [out] (TRANS-RXN4LZ-4; location: cytosol to chloroplast stroma)
   enzyme: Maltose transporter, encoded by MEX1 (CHLREDRAFT_205893); evidence: curator inference, PMID 19409111
- ATP [in] + phosphate [out] + H2O [in] => ADP [in] + 2 phosphate [in] + H+ [in] (EC 7.3.2.1; ABC-27-RXN)
   enzyme: transport of phosphate, encoded by Cre01.g044300, Cre15.g635067, Cre03.g172300, Cre08.g379550, Cre06.g251650, Cre03.g187050, Cre01.g043250; evidence: computational
- a xenobiotic [in] + H2O [in] + ATP [in] => a xenobiotic [out] + phosphate [in] + ADP [in] (EC 7.6.2.2; 3.6.3.44-RXN)
   enzyme: ABC-type xenobiotic transporter, encoded by Cre17.g725150, Cre14.g618600, Cre16.g674500, Cre14.g613950, Cre05.g241350, Cre07.g325761, Cre17.g728400, Cre03.g174050, Cre02.g077951, Cre03.g151400, Cre17.g734612, Cre17.g725200, Cre17.g721000, Cre02.g083354, Cre08.g369850, Cre08.g369683, Cre08.g369720, Cre16.g669525, Cre02.g097800, Cre04.g228650, Cre14.g618400, Cre13.g564900; evidence: computational
- fumarate [out] + 2 H+ [out] <=> fumarate [in] + 2 H+ [in] (TRANS-RXN0-553)
   enzyme: fumarate:proton symport, encoded by Cre09.g401293; evidence: computational
- 2 Fe2+ [out] => 2 Fe2+ [in] (TRANS-RXN4LZ-0; location: extracellular space to cytosol)
   enzyme: iron regulated reductase, encoded by IRT2 (CHLREDRAFT_196635); evidence: curator inference, PMID 19409111
   enzyme: iron regulated transporter, encoded by IRT1 (CHLREDRAFT_196755); evidence: curator inference, PMID 19409111
- 2 H+ [out] + succinate [out] <=> 2 H+ [in] + succinate [in] (TRANS-RXN-121)
   enzyme: succinate:proton symport, encoded by Cre17.g700750, Cre17.g700650, Cre17.g702900, Cre17.g702950, Cre17.g700450; evidence: computational
- nitrate [out] => nitrate [in] (TRANS-RXN4LZ-6860; location: extracellular space to cytosol)
   enzyme: nitrate/nitrite transporter system II, encoded by NAR2 (CHLREDRAFT_184660) + NAR4 (CHLREDRAFT_192088); Km nitrate 11 µM; evidence: computational
   enzyme: nitrate/nitrite transport system III, encoded by NAR5 (CHLREDRAFT_130019); located in plasma membrane (sensu Viridiplantae); evidence: curator inference, PMID 17578869, 19409111
   enzyme: nitrate/nitrate bispecific transport system I, encoded by NAR2 (CHLREDRAFT_184660); Km nitrate 1.6 µM; located in plasma membrane (sensu Viridiplantae); evidence: computational
- a lipopolysaccharide [membrane] + ATP [in] + H2O [in] => a lipopolysaccharide [out] + ADP [in] + phosphate [in] + H+ [in] (EC 7.5.2.5; TRANS-RXN-237)
   enzyme: transport of lipopolysaccharide, encoded by Cre07.g339700, Cre17.g717050, Cre12.g547300; evidence: computational
- ATP [in] + putrescine [out] + H2O [in] => ADP [in] + phosphate [in] + putrescine [in] + H+ [in] (EC 7.6.2; ABC-25-RXN)
   enzyme: transport of putresince, encoded by Cre03.g164150; evidence: computational
- Cu2+ [out] + ATP [out] + H2O [out] => Cu2+ [in] + ADP [out] + phosphate [out] + H+ [out] (EC 7.2.2.9; TRANS-RXN-178)
   enzyme: copper-transporting ATPase, encoded by Cre16.g682369, Cre10.g424775, Cre09.g406400, Cre10.g422201; evidence: computational
